A KEGG organism pathway
Organism: Kineococcus radiotolerans (Prokaryotes > Bacteria > Actinomycetota > Kineococcus)
The steps and any description are KEGG's general ones. This genome's genes are matched to them by orthology.

Genes
  Krad_1819: glycosyl transferase group 1 [K03208]
  Krad_1829: acetyltransferase-like protein [K03818; EC 2.3.1.-]
  Krad_1261: glycosyl transferase family 4 [K02851; EC 2.7.8.33, 2.7.8.35]
  Krad_0561: transferase hexapeptide repeat containing protein [K00640; EC 2.3.1.30]
  Krad_3679: glycosyl transferase group 1 [K13658; EC 2.4.1.251]

This pathway is Exopolysaccharide biosynthesis - Kineococcus radiotolerans.
KEGG pathway kra00543
Class: Metabolism > Glycan biosynthesis and metabolism

Extracellular polysaccharides or exopolysaccharides (EPS) are diverse macromolecules synthesized by microorganisms and secreted into the surrounding environment. Major parts of biofilms for bacterial communities are formed by exopolysaccharides, such as colonic acid, alginate, Psl polysaccharide, poly-N-acetyl-glucosamine and vibrio polysaccharide. Other examples of EPSs include amylovoran and stewartan in plant-pathogenic bacteria, as well as industrially used xanthan.
